Pathway: Virion - Flavivirus and Alphavirus - Labeo rohita (rohu)
KEGG pathway lroh03264
Organism: Labeo rohita (rohu) (Eukaryotes > Animals > Fishes > Cypriniformes)
The steps and any description are KEGG's general ones. This genome's genes are matched to them by orthology.
Class: Genetic Information Processing > Information processing in viruses

Genes:
* tyro3 (127179985): tyrosine-protein kinase receptor TYRO3 [K05116; EC 2.7.10.1]
* phb1 (127163457): prohibitin [K17080]
* mxra8b (127154489): matrix remodeling-associated protein 8b isoform X1 [K24402]
* mxra8a (127173267): matrix remodeling-associated protein 8a isoform X1 [K24402]
